A6IHD4
Organism: Rattus norvegicus (translated from human by orthology)
Evidence: text mining, prediction, high-throughput screens or automatic expansion of pathway diagrams; not curated as such by hand
Identifier: A6IHD4

Text-mined or predicted regulation:
1. Transcription factors without a cited paper, each regulates transcription of A6IHD4: Foxa1, Gata3, Mitf, Tal1, Tfap2c [PAZAR, DoRothEA confidence D]